# Pinene, camphor and geraniol degradation - Paenibacillus dendritiformis
KEGG pathway pdy00907
Organism: Paenibacillus dendritiformis (Prokaryotes > Bacteria > Bacilli > Paenibacillus)
Genes are placed on KEGG's reference pathway by orthology. The organism may not use every step.
Only part of this genome's gene assignments is listed here.
Class: Metabolism > Metabolism of terpenoids and polyketides

[Reactions]
- 3-Hydroxy-3-(4-methylpent-3-en-1-yl)glutaryl-CoA => 7-Methyl-3-oxo-6-octenoyl-CoA. 3-Hydroxy-3-(4-methylpent-3-en-1-yl)glutaryl-CoA <=> 7-Methyl-3-oxo-6-octenoyl-CoA + Acetate (R08090, EC 4.1.3.4). Catalysed by hydroxymethylglutaryl-CoA lyase: QJQ58_07010.
- 7-Methyl-3-oxo-6-octenoyl-CoA => 5-Methylhex-4-enoyl-CoA. 7-Methyl-3-oxo-6-octenoyl-CoA + CoA <=> 5-Methylhex-4-enoyl-CoA + Acetyl-CoA (R08091, EC 2.3.1.16). Catalysed by acetyl-CoA acyltransferase: QJQ58_17390.
- (2E)-5-Methylhexa-2,4-dienoyl-CoA => 3-Hydroxy-5-methylhex-4-enoyl-CoA. (2E)-5-Methylhexa-2,4-dienoyl-CoA + H2O <=> 3-Hydroxy-5-methylhex-4-enoyl-CoA (R08093, EC 4.2.1.17). Catalysed by enoyl-CoA hydratase: QJQ58_17485.
- 5-Methyl-3-oxo-4-hexenoyl-CoA => 3-Methylcrotonyl-CoA. 5-Methyl-3-oxo-4-hexenoyl-CoA + CoA <=> 3-Methylcrotonyl-CoA + Acetyl-CoA (R08095, EC 2.3.1.16). Catalysed by acetyl-CoA acyltransferase: QJQ58_17390.
- cis-2-Methyl-5-isopropylhexa-2,5-dienoyl-CoA => 3-Hydroxy-2,6-dimethyl-5-methylene-heptanoyl-CoA. cis-2-Methyl-5-isopropylhexa-2,5-dienoyl-CoA + H2O <=> 3-Hydroxy-2,6-dimethyl-5-methylene-heptanoyl-CoA (R06411, EC 4.2.1.17). Catalysed by enoyl-CoA hydratase: QJQ58_17485.
- trans-2-Methyl-5-isopropylhexa-2,5-dienoyl-CoA => 3-Hydroxy-2,6-dimethyl-5-methylene-heptanoyl-CoA. trans-2-Methyl-5-isopropylhexa-2,5-dienoyl-CoA + H2O <=> 3-Hydroxy-2,6-dimethyl-5-methylene-heptanoyl-CoA (R06412, EC 4.2.1.17). Catalysed by enoyl-CoA hydratase: QJQ58_17485.
